# Protein modification > phosphorylation > TKL protein kinase superfamily > RLCK-VII receptor-like protein kinase families

Organism: Trochodendron aralioides
Source: MapMan bin assignment (PLAZA 5.0)

Protein modification > phosphorylation > TKL protein kinase superfamily > RLCK-VII receptor-like protein kinase families > receptor-like protein kinase (RLCK-VIIa) (50):
TAR305G0004, TAR362G0929, TAR365G0464, TAR365G0813, TAR365G0815, TAR369G0272, TAR371G1250, TAR374G0240, TAR374G1080, TAR374G1122, TAR376G0524, TAR376G0627, TAR381G0141, TAR383G0420, TAR383G0775, TAR437G0001, TAR481G0002, TAR622G0404, TAR622G1004, TAR622G1070, TAR623G0026, TAR623G0249, TAR623G0500, TAR623G0522, TAR623G0565,
TAR624G0125, TAR625G0322, TAR625G0517, TAR625G0774, TAR625G1050, TAR625G1144, TAR626G1182, TAR626G1537, TAR627G1189, TAR628G0780, TAR629G0092, TAR629G2007, TAR629G2753, TAR629G3275, TAR633G0643, TAR633G0987, TAR633G1218, TAR633G2181, TAR633G2271, TAR636G1509, TAR636G1863, TAR636G2008, TAR636G2029, TAR636G2486, TAR636G3434

Protein modification > phosphorylation > TKL protein kinase superfamily > RLCK-VII receptor-like protein kinase families > receptor-like protein kinase (RLCK-VIIb) (2):
TAR374G0472, TAR622G0317

Identifier: 18.4.1.37
Parent bin: Protein modification > phosphorylation > TKL protein kinase superfamily
Child terms with annotated genes: Protein modification > phosphorylation > TKL protein kinase superfamily > RLCK-VII receptor-like protein kinase families > receptor-like protein kinase (RLCK-VIIa) (50); Protein modification > phosphorylation > TKL protein kinase superfamily > RLCK-VII receptor-like protein kinase families > receptor-like protein kinase (RLCK-VIIb) (2)
